# RNA biosynthesis > transcriptional regulation > bZIP  transcription factor superfamily > transcription factor (bZIP)

Organism: Cucumis sativus
Source: MapMan bin assignment (MapMan store resource 536)

Genes assigned to this bin (53):
- csav3_1g006310
- csav3_1g019640
- csav3_1g039550
- csav3_1g041950
- csav3_2g004160
- csav3_2g014980
- csav3_2g016100
- csav3_2g025950
- csav3_2g026630
- csav3_2g029010
- csav3_2g031180
- csav3_2g034600
- csav3_3g000600
- csav3_3g001310
- csav3_3g008360
- csav3_3g015850
- csav3_3g015960
- csav3_3g019270
- csav3_3g037090
- csav3_3g037220
- csav3_3g039880
- csav3_3g045480
- csav3_3g048810
- csav3_4g001220
- csav3_4g005470
- csav3_4g009880
- csav3_4g028620
- csav3_4g033330
- csav3_4g035230
- csav3_4g037700
- csav3_5g010910
- csav3_5g018860
- csav3_5g029950
- csav3_5g033640
- csav3_5g035190
- csav3_5g038820
- csav3_6g004560
- csav3_6g005170
- csav3_6g005320
- csav3_6g013120
- csav3_6g015030
- csav3_6g037310
- csav3_6g044300
- csav3_6g046080
- csav3_6g046670
- csav3_7g000510
- csav3_7g000520
- csav3_7g000980
- csav3_7g003290
- csav3_7g008500
- csav3_7g025120
- csav3_7g027650
- csav3_7g029950

Identifier: 15.5.4.1
Parent bin: RNA biosynthesis > transcriptional regulation > bZIP  transcription factor superfamily
